Pathway: Platinum drug resistance - Mustela lutreola (European mink)
KEGG pathway mlk01524
Organism: Mustela lutreola (European mink) (Eukaryotes > Animals > Mammals > Carnivora)
Genes are placed on KEGG's reference pathway by orthology. The organism may not use every step.
Class: Human Diseases > Drug resistance: antineoplastic

Interactions and regulation (reference wiring, genes placed by orthology):
- 131812651 [CDKN2A] inhibits MDM2.
- MDM2 inhibits TP53.
- TP53 induces expression of FAS, BAX, BAK1, PMAIP1 and BBC3 (this link is lost in the disease state).
- FASLG activates FAS.
- FAS activates FADD.
- FADD activates CASP8.
- CASP8 activates CASP3 and BID.
- CASP8 activates ATM and TP53 by phosphorylation.
- ATM activates TP53 by phosphorylation.
- ERBB2 activates PIK3CD group (PIK3CD, PIK3CB, PIK3CA, PIK3R3, PIK3R2, PIK3R1).
- ERBB2 indirectly activates MAPK1/MAPK3.
- PIK3CD group activates PDPK1.
- PDPK1 activates AKT3/AKT2/AKT1.
- AKT3/AKT2/AKT1 activates CDKN1A by phosphorylation.
- AKT3/AKT2/AKT1 inhibits BAD and CASP9 by phosphorylation.
- AKT3/AKT2/AKT1 indirectly activates BIRC3 group (BIRC3, BIRC2, XIAP, BIRC5).
- BIRC3 group inhibits CASP3 and CASP9.
- CASP9 activates CASP3.
- CDKN1A inhibits CASP3 and MAP3K5.
- BAD inhibits BCL2L1 and BCL2.
- BCL2 inhibits BAX and BAK1.
- BCL2L1 inhibits BAX and BAK1.
- MAPK1/MAPK3 inhibits BAD by phosphorylation.
- 131829521 [CYC]/131833963 [CYC]/131834139 [CYC] binds APAF1.
- The complex of APAF1 + 131829521 [CYC]/131833963 [CYC]/131834139 [CYC] activates CASP9.
- PMAIP1 inhibits BCL2L1 and BCL2.
- BBC3 inhibits BCL2L1 and BCL2.

Genes:
- 131809368: glutathione S-transferase [K00799; EC 2.5.1.18]
- 131809369: glutathione S-transferase [K00799; EC 2.5.1.18]
- GSTM3 (131810031): glutathione S-transferase Mu 3 [K00799; EC 2.5.1.18]
- 131811334: glutathione S-transferase [K00799; EC 2.5.1.18]
- GSTT2B (131811434): glutathione S-transferase theta-2B [K00799; EC 2.5.1.18]
- 131811493: glutathione S-transferase [K00799; EC 2.5.1.18]
- 131811495: glutathione S-transferase [K00799; EC 2.5.1.18]
- 131811632: glutathione S-transferase [K00799; EC 2.5.1.18]
- MGST3 (131815102): glutathione S-transferase 3, mitochondrial [K00799; EC 2.5.1.18]
- MGST2 (131827574): microsomal glutathione S-transferase 2 [K00799; EC 2.5.1.18]
- 131830720: glutathione S-transferase [K00799; EC 2.5.1.18]
- GSTO1 (131830721): glutathione S-transferase omega-1 [K00799; EC 2.5.1.18]
- 131834095: glutathione S-transferase [K00799; EC 2.5.1.18]
- GSTA1 (131834096): glutathione S-transferase A1 [K00799; EC 2.5.1.18]
- 131834097: glutathione S-transferase [K00799; EC 2.5.1.18]
- 131834098: glutathione S-transferase [K00799; EC 2.5.1.18]
- MGST1 (131838994): microsomal glutathione S-transferase 1 [K00799; EC 2.5.1.18]
- PIK3CD (131809015): phosphatidylinositol 4,5-bisphosphate 3-kinase catalytic subunit delta isoform isoform X1 [K00922; EC 2.7.1.153]
- PIK3CB (131824589): phosphatidylinositol 4,5-bisphosphate 3-kinase catalytic subunit beta isoform isoform X1 [K00922; EC 2.7.1.153]
- PIK3CA (131824847): phosphatidylinositol 4,5-bisphosphate 3-kinase catalytic subunit alpha isoform [K00922; EC 2.7.1.153]
- APAF1 (131839300): apoptotic protease-activating factor 1 isoform X1 [K02084]
- BAD (131814653): bcl2-associated agonist of cell death [K02158]
- BAX (131817775): apoptosis regulator BAX [K02159]
- BCL2 (131811845): apoptosis regulator Bcl-2 isoform X1 [K02161]
- CASP3 (131820467): caspase-3 [K02187; EC 3.4.22.56]
- REV3L (131833497): DNA polymerase zeta [K02350; EC 2.7.7.7]
- FADD (131817074): FAS-associated death domain protein isoform X1 [K02373]
- PIK3R3 (131810162): phosphatidylinositol 3-kinase regulatory subunit gamma isoform X1 [K02649]
- PIK3R2 (131823754): phosphatidylinositol 3-kinase regulatory subunit beta [K02649]
- PIK3R1 (131832309): phosphatidylinositol 3-kinase regulatory subunit alpha isoform X1 [K02649]
- TOP2A (131816379): DNA topoisomerase 2-alpha [K03164; EC 5.6.2.2]
- TOP2B (131824478): DNA topoisomerase 2-beta isoform X1 [K03164; EC 5.6.2.2]
- POLH (131834011): DNA polymerase eta [K03509; EC 2.7.7.7]
- MAPK1 (131811758): mitogen-activated protein kinase 1 [K04371; EC 2.7.11.24]
- MAPK3 (131820131): mitogen-activated protein kinase 3 [K04371; EC 2.7.11.24]
- FASLG (131814928): tumor necrosis factor ligand superfamily member 6 [K04389]
- FAS (131830067): tumor necrosis factor receptor superfamily member 6 [K04390]
- CASP8 (131827572): caspase-8 isoform X1 [K04398; EC 3.4.22.61]
- CASP9 (131809520): caspase-9 isoform X1 [K04399; EC 3.4.22.62]
- MAP3K5 (131833762): mitogen-activated protein kinase kinase kinase 5 [K04426; EC 2.7.11.25]
- TP53 (131815809): cellular tumor antigen p53 isoform X1 [K04451]
- AKT3 (131815063): RAC-gamma serine/threonine-protein kinase isoform X1 [K04456; EC 2.7.11.1]
- AKT2 (131817507): RAC-beta serine/threonine-protein kinase isoform X1 [K04456; EC 2.7.11.1]
- AKT1 (131837056): RAC-alpha serine/threonine-protein kinase [K04456; EC 2.7.11.1]
- BCL2L1 (131807889): bcl-2-like protein 1 isoform X1 [K04570]
- XIAP (131822235): E3 ubiquitin-protein ligase XIAP isoform X1 [K04725; EC 2.3.2.27]
- BID (131838342): BH3-interacting domain death agonist [K04726]
- ATM (131835390): serine-protein kinase ATM [K04728; EC 2.7.11.1]
- ERBB2 (131815770): receptor tyrosine-protein kinase erbB-2 [K05083; EC 2.7.10.1]
- ABCC2 (131828556): ATP-binding cassette, subfamily C (CFTR/MRP), member 2 [K05666]
- PDPK1 (131819765): 3-phosphoinositide-dependent protein kinase 1 isoform X1 [K06276; EC 2.7.11.1]
- 131812651: cyclin-dependent kinase inhibitor 2A [K06621]
- CDKN1A (131833891): cyclin-dependent kinase inhibitor 1 [K06625]
- MDM2 (131839136): E3 ubiquitin-protein ligase Mdm2 isoform X1 [K06643; EC 2.3.2.27]
- BIRC5 (131816466): baculoviral IAP repeat-containing protein 5 isoform X1 [K08731]
- MLH1 (131824380): DNA mismatch repair protein MLH1 [K08734]
- MSH2 (131808588): DNA mismatch repair protein MSH2 [K08735]
- MSH3 (131832408): DNA mismatch repair protein MSH3 [K08736]
- MSH6 (131808595): DNA mismatch repair protein MSH6 [K08737]
- 131829521: cytochrome c [K08738]
- 131833963: cytochrome c [K08738]
- 131834139: cytochrome c [K08738]
- PMAIP1 (131811605): phorbol-12-myristate-13-acetate-induced protein 1 [K10131]
- BBC3 (131818362): bcl-2-binding component 3 [K10132]
- BRCA1 (131816810): breast cancer type 1 susceptibility protein isoform X1 [K10605; EC 2.3.2.27]
- XPA (131812250): DNA-repair protein complementing XP-A cells [K10847]
- ERCC1 (131818754): DNA excision repair protein ERCC-1 [K10849]
- BAK1 (131834235): bcl-2 homologous antagonist/killer isoform X1 [K14021]
- SLC31A1 (131812458): solute carrier family 31 (copper transporter), member 1 [K14686]
- BIRC3 (131834540): baculoviral IAP repeat-containing protein 3 [K16060]
- BIRC2 (131834551): baculoviral IAP repeat-containing protein 2 [K16060]
- ATP7B (131813553): P-type Cu+ transporter [K17686; EC 7.2.2.8]
- ATP7A (131820779): P-type Cu+ transporter [K17686; EC 7.2.2.8]
- GSTP1 (131816596): glutathione S-transferase P [K23790; EC 2.5.1.18]
- 131816599: glutathione S-transferase P [K23790; EC 2.5.1.18]
